EMBL GEMs Marinobacter segnicrescens CGMCC 1 6489: Arginine and proline metabolism
Organism: Marinobacter segnicrescens CGMCC 1 6489
36 reactions and 37 genes.
The model file names no subsystems; reactions are grouped by the subsystem or pathway that their identifiers have in BiGG, VMH, KEGG or MetaCyc, so a group may be only a fragment of its pathway.

- N2-Acetyl-L-ornithine + H2O => Acetate + Ornithine in the cytosol. Acetylornithine deacetylase (EC 3.5.1.16), encoded by WP_091853283.1.
- Carbamoyl phosphate + Ornithine <=> L-Citrulline + H+ + Phosphate in the cytosol. Ornithine carbamoyltransferase (EC 2.1.3.3), encoded by WP_091849364.1 or WP_091854508.1.
- L-Aspartate + ATP + L-Citrulline => AMP + N(omega)-(L-Arginino)succinate + H+ + Diphosphate in the cytosol. Argininosuccinate synthase (EC 6.3.4.5), encoded by WP_091849649.1.
- N(omega)-(L-Arginino)succinate <=> L-Arginine + Fumarate in the cytosol. Argininosuccinate lyase (EC 4.3.2.1), encoded by WP_091852728.1.
- L-Arginine + H+ => Agmatine + CO2 in the cytosol. Arginine decarboxylase (EC 4.1.1.19), encoded by WP_091852823.1.
- L-Arginine + Succinyl-CoA => Coenzyme A + H+ + N2-Succinyl-L-arginine in the cytosol. Arginine succinyltransferase (EC 2.3.1.109), encoded by WP_091854552.1.
- 2 H+ + 2 H2O + N2-Succinyl-L-arginine => CO2 + 2 Ammonium + N2-Succinyl-L-ornithine in the cytosol. Succinylarginine dihydrolase (EC 3.5.3.23), encoded by WP_091854555.1.
- 2-Oxoglutarate + N2-Succinyl-L-ornithine => L-Glutamate + N2-Succinyl-L-glutamate 5-semialdehyde in the cytosol. Succinylornithine transaminase (EC 2.6.1.81), encoded by WP_091854550.1.
- Acetyl-CoA + L-Glutamate => N-Acetyl-L-glutamate + Coenzyme A + H+ in the cytosol. N-acetylglutamate synthase (EC 2.3.1.1), encoded by WP_091853196.1 or WP_091853360.1.
- N-Acetyl-L-glutamate + ATP => N-Acetyl-L-glutamyl 5-phosphate + ADP in the cytosol. Acetylglutamate kinase (EC 2.7.2.8), encoded by WP_091853200.1.
- N-Acetyl-L-glutamate 5-semialdehyde + Nicotinamide adenine dinucleotide phosphate + Phosphate <=> N-Acetyl-L-glutamyl 5-phosphate + H+ + Nicotinamide adenine dinucleotide phosphate - reduced in the cytosol. N-acetyl-g-glutamyl-phosphate reductase (EC 1.2.1.38), encoded by WP_091854307.1.
- N2-Acetyl-L-ornithine + 2-Oxoglutarate <=> N-Acetyl-L-glutamate 5-semialdehyde + L-Glutamate in the cytosol. Acetylornithine transaminase (EC 2.6.1.11), encoded by WP_091854550.1.
- ATP + L-Glutamate => ADP + L-Glutamate 5-phosphate in the cytosol. Glutamate 5-kinase (EC 2.7.2.11), encoded by WP_091849900.1.
- L-Glutamate 5-phosphate + H+ + Nicotinamide adenine dinucleotide phosphate - reduced => L-Glutamate 5-semialdehyde + Nicotinamide adenine dinucleotide phosphate + Phosphate in the cytosol. Glutamate-5-semialdehyde dehydrogenase (EC 1.2.1.41), encoded by WP_091853319.1.
- L-Glutamate 5-semialdehyde => 1-Pyrroline-5-carboxylate + H+ + H2O in the cytosol. L-glutamate 5-semialdehyde dehydratase (spontaneous), spontaneous (no gene).
- 1-Pyrroline-5-carboxylate + 2 H2O + Nicotinamide adenine dinucleotide => L-Glutamate + H+ + Nicotinamide adenine dinucleotide - reduced in the cytosol. 1-pyrroline-5-carboxylate dehydrogenase (EC 1.5.1.12), encoded by WP_091850893.1.
- L-Glutamate + 2-keto-4-methylthiobutyrate => 2-Oxoglutarate + L-Methionine in the cytosol. 2-keto-4-methylthiobutyrate transamination (EC 2.6.1.5, 2.6.1.57), encoded by WP_091848742.1 or WP_091849023.1.
- 4-Aminobutanoate + 2-Oxoglutarate => L-Glutamate + Succinic semialdehyde in the cytosol. 4-aminobutyrate transaminase (EC 2.6.1.19), encoded by WP_091849849.1.
- H2O + Nicotinamide adenine dinucleotide + Succinic semialdehyde => 2 H+ + Nicotinamide adenine dinucleotide - reduced + Succinate in the cytosol. Succinate-semialdehyde dehydrogenase (NAD) (EC 1.2.1.24), encoded by WP_091849708.1 or WP_091850717.1.
- H2O + Nicotinamide adenine dinucleotide phosphate + Succinic semialdehyde => 2 H+ + Nicotinamide adenine dinucleotide phosphate - reduced + Succinate in the cytosol. Succinate-semialdehyde dehydrogenase (NADP) (EC 1.2.1.79), encoded by WP_091848911.1 or WP_091849708.1 or WP_091850717.1 or WP_091852886.1.
- 2-Oxoglutarate + Putrescine => 4-Aminobutanal + L-Glutamate in the cytosol. Putrescine Transaminase (EC 2.6.1.82), no gene assigned.
- 4-Aminobutanal + H2O + Nicotinamide adenine dinucleotide => 4-Aminobutanoate + 2 H+ + Nicotinamide adenine dinucleotide - reduced in the cytosol. Aminobutyraldehyde dehydrogenase (EC 1.2.1.3), encoded by WP_091849637.1 or WP_091850187.1.
- 1-Pyrroline-5-carboxylate + 2 H+ + Nicotinamide adenine dinucleotide phosphate - reduced => Nicotinamide adenine dinucleotide phosphate + L-Proline in the cytosol. Pyrroline-5-carboxylate reductase (EC 1.5.1.2), encoded by WP_091852638.1.
- Flavin adenine dinucleotide oxidized + L-Proline => 1-Pyrroline-5-carboxylate + Flavin adenine dinucleotide reduced + H+ in the cytosol. Proline dehydrogenase (EC 1.5.99.8), encoded by WP_091850893.1.
- H2O + Nicotinamide adenine dinucleotide + N2-Succinyl-L-glutamate 5-semialdehyde => 2 H+ + Nicotinamide adenine dinucleotide - reduced + N2-Succinyl-L-glutamate in the cytosol. Succinylglutamic semialdehyde dehydrogenase (EC 1.2.1.71), encoded by WP_091854553.1.
- H2O + N2-Succinyl-L-glutamate => L-Glutamate + Succinate in the cytosol. Succinylglutamate desuccinylase (EC 3.5.1.96), encoded by WP_091854556.1.
- H+ + Ornithine => CO2 + Putrescine in the cytosol. Ornithine Decarboxylase (EC 4.1.1.17), encoded by WP_091850617.1.
- S-Adenosylmethioninamine + Putrescine => 5-Methylthioadenosine + H+ + Spermidine in the cytosol. Spermidine synthase (EC 2.5.1.16), encoded by WP_091852674.1.
- 5-Methylthioadenosine + Phosphate => Adenine + 5-Methylthio-5-deoxy-D-ribose 1-phosphate in the cytosol. 5  methylthioadenosine phosphorylase (EC 2.4.2.28), encoded by WP_091848549.1.
- 5-Methylthio-5-deoxy-D-ribose 1-phosphate <=> 5-Methylthio-5-deoxy-D-ribulose 1-phosphate in the cytosol. 5-methylthioribose-1-phosphate isomerase (EC 5.3.1.23), encoded by WP_091854471.1.
- 5-Methylthio-5-deoxy-D-ribulose 1-phosphate => H2O + 2,3-diketo-5-methylthio-1-phosphopentane in the cytosol. 5-Methylthio-5-deoxy-D-ribulose 1-phosphate dehydratase (EC 4.2.1.109), no gene assigned.
- 3 H2O + 2,3-diketo-5-methylthio-1-phosphopentane => Formate + 6 H+ + Phosphate + 2-keto-4-methylthiobutyrate in the cytosol. 2 3 diketo 5 methylthio 1 phosphopentane degradation reaction, no gene assigned.
- S-Adenosyl-L-methionine + H+ => S-Adenosylmethioninamine + CO2 in the cytosol. Adenosylmethionine decarboxylase (EC 4.1.1.50), encoded by WP_091853190.1.
- H2O + L-Prolinylglycine => Glycine + L-Proline in the cytosol. Aminopeptidase (pro-gly), encoded by WP_091848402.1 or WP_091849451.1.
- L-Arginine + H+ => Agmatine + CO2 in the periplasm. Arginine decarboxylase (EC 4.1.1.19), encoded by WP_091852823.1.
- 2 ATP + L-Glutamine + H2O + Bicarbonate => 2 ADP + Carbamoyl phosphate + L-Glutamate + 2 H+ + Phosphate in the cytosol. Carbamoyl-phosphate synthase (glutamine-hydrolysing) (EC 6.3.5.5), encoded by WP_091854198.1 or WP_091854199.1 or (WP_091854198.1 and WP_091854199.1).